EMBL GEMs Kitasatospora azatica KCTC 9699: Nitrogen metabolism
Organism: Kitasatospora azatica KCTC 9699
12 reactions and 11 genes.
The model file names no subsystems; reactions are grouped by the subsystem or pathway that their identifiers have in BiGG, VMH, KEGG or MetaCyc, so a group may be only a fragment of its pathway.

- Agmatine + H2O => H+ + Ammonium + N-Carbamoylputrescine in the cytosol. Agmatine deaminase (EC 3.5.3.12), no gene assigned.
- 2 H+ + 2 H2O + N-Carbamoylputrescine => Bicarbonate + Ammonium + Putrescine in the cytosol. N-carbamoylputrescine amidohydrolase, encoded by WP_035839548.1.
- Allantoin + H2O => Allantoate + H+ in the cytosol. Allantoinase (EC 3.5.2.5), encoded by WP_035841079.1.
- ATP + CO2 + Ammonium <=> ADP + Carbamoyl phosphate + 2 H+ in the cytosol. Carbamate kinase (EC 2.7.2.2), encoded by WP_063774863.1.
- CO2 + 5,10-Methylenetetrahydrofolate + NADH + Ammonium => Glycine + NAD+ + 5,6,7,8-Tetrahydrofolate in the cytosol. GLYCL 2 (EC 2.1.2.10), encoded by WP_035845916.1.
- CO2 + H2O <=> Carbonic acid in the cytosol. Carboxylic acid dissociation, encoded by WP_035847606.1 or WP_051969589.1.
- NADH + 2 Nitric oxide + 2 O2 => H+ + NAD+ + 2 Nitrate in the cytosol. Nitric oxide dioxygenase (EC 1.14.12.17), encoded by WP_063774713.1.
- 2 H+ + Nitrate + 2 Reduced ferredoxin => H2O + Nitrite + 2 Oxidized ferredoxin in the cytosol. Ferredoxin-nitrate reductase (EC 1.7.7.2), encoded by WP_083977421.1.
- 4 H+ + 3 NADH + Nitrite => H2O + 3 NAD+ + Ammonium hydroxide in the cytosol. Nitrite reductase (NADH), encoded by WP_035849122.1 and WP_035849124.1 and WP_035850465.1.
- 4 H+ + 3 NADPH + Nitrite => H2O + 3 NADP+ + Ammonium hydroxide in the cytosol. Nitrite reductase (NADPH) (EC 1.7.1.4), encoded by WP_035849122.1 and WP_035849124.1 and WP_035850465.1.
- NADPH + 2 Nitric oxide + 2 O2 => H+ + NADP+ + 2 Nitrate in the cytosol. Nitric oxide dioxygenase (EC 1.14.12.17), encoded by WP_063774713.1.
- 2 H+ + H2O + (-)-Ureidoglycolate => CO2 + Glyoxylate + 2 Ammonium in the cytosol. Ureidoglycolate hydrolase (EC 3.5.3.19), no gene assigned.

Genes: WP_035841079.1, WP_063774863.1, WP_035839548.1, WP_035845916.1, WP_035847606.1, WP_051969589.1, WP_083977421.1, WP_063774713.1, WP_035849122.1, WP_035849124.1, WP_035850465.1